mitoYeastGEM (mitoYeast-GEM): Ubiquinone and other terpenoid-quinone biosynthesis
Organism: Saccharomyces cerevisiae S288C
10 reactions and 11 genes.

- 2-hexaprenyl-6-methoxyphenol + oxygen -> 2-hexaprenyl-6-methoxy-1,4-benzoquinone + H2O in the mitochondrion. 2-hexaprenyl-6-methoxyphenol monooxygenase (EC 1.14.13.-, 2.1.1.114, 2.1.1.201, 2.1.1.64, 2.7.-.-), encoded by COQ4 and COQ8 and COQ6 and COQ9 and COQ5 and COQ3 and CAT5.
- 2-hexaprenyl-6-methoxy-1,4-benzoquinone + S-adenosyl-L-methionine -> 2-hexaprenyl-6-methoxy-3-methyl-1,4-benzoquinone + H+ + S-adenosyl-L-homocysteine in the mitochondrion. 2-hexaprenyl-6-methoxy-1,4-benzoquinone methyltransferase (EC 1.14.13.-, 2.1.1.114, 2.1.1.201, 2.1.1.64, 2.7.-.-), encoded by COQ4 and COQ8 and COQ6 and COQ9 and COQ5 and COQ3 and CAT5.
- 2-hexaprenyl-6-methoxy-3-methyl-1,4-benzoquinone + H+ + NADH + oxygen -> 2-hexaprenyl-5-hydroxy-6-methoxy-3-methyl-1,4-benzoquinone + H2O + NAD in the mitochondrion. quinone oxidoreductase (EC 1.14.13.-, 2.1.1.114, 2.1.1.201, 2.1.1.64, 2.7.-.-), encoded by COQ4 and COQ8 and COQ6 and COQ9 and COQ5 and COQ3 and CAT5.
- 2-hexaprenyl-5-hydroxy-6-methoxy-3-methyl-1,4-benzoquinone + H+ + S-adenosyl-L-methionine -> S-adenosyl-L-homocysteine + ubiquinol-6 in the mitochondrion. hexaprenyldihydroxybenzoate methyltransferase (EC 1.14.13.-, 2.1.1.114, 2.1.1.201, 2.1.1.64, 2.7.-.-), encoded by COQ4 and COQ8 and COQ6 and COQ9 and COQ5 and COQ3 and CAT5.
- 4-hydroxybenzoate + hexaprenyl diphosphate -> 3-hexaprenyl-4-hydroxybenzoic acid + diphosphate in the mitochondrion. hydroxybenzoate octaprenyltransferase (EC 2.5.1.39), encoded by COQ2.
- 3-hexaprenyl-4,5-dihydroxybenzoic acid + S-adenosyl-L-methionine -> 3-hexaprenyl-4-hydroxy-5-methoxybenzoic acid + H+ + S-adenosyl-L-homocysteine in the mitochondrion. S-adenosyl-L-methionine:3-hexaprenyl-4,5-dihydroxylate O-methyltransferase (EC 1.14.13.-, 2.1.1.114, 2.1.1.201, 2.1.1.64, 2.7.-.-), encoded by COQ4 and COQ8 and COQ6 and COQ9 and COQ5 and COQ3 and CAT5.
- 2-oxoadipic acid + L-glutamate <-> 2-oxoglutarate + L-2-aminoadipate in the cytoplasm. 2-aminoadipate transaminase (EC 2.6.1.39, 2.6.1.57, 2.6.1.7), encoded by YER152C or ARO8 or BNA3.
- 2-oxoglutarate + L-phenylalanine <-> keto-phenylpyruvate + L-glutamate in the cytoplasm. phenylalanine transaminase (EC 2.6.1.39, 2.6.1.57), encoded by ARO8.
- 3-(4-hydroxyphenyl)pyruvate + L-glutamate <-> 2-oxoglutarate + L-tyrosine in the cytoplasm. tyrosine transaminase (EC 2.6.1.39, 2.6.1.57), encoded by ARO8.
- 2-oxoglutarate + L-tryptophan -> indole-3-pyruvate + L-glutamate in the cytoplasm. tryptophan transaminase (EC 2.6.1.39, 2.6.1.57), encoded by ARO8.